AGORA2 Bacteroides uniformis ERR2230119: Inositol phosphate metabolism
Organism: Bacteroides uniformis ERR2230119
5 reactions and 4 genes.

1. Myo-inositol-1-phosphate isomerase, EC 5.5.1.4
   1D-myo-inositol 1-phosphate(2-) <-> D-Glucose 6-phosphate  (cytosol)
   Genes: ERR2230119.contigs.RAST.CDS.1633

2. Myo-Inositol 1-Phosphatase, EC 3.1.3.25
   Water + 1D-myo-inositol 1-phosphate(2-) -> myo-inositol + hydrogenphosphate  (cytosol)
   Genes: ERR2230119.contigs.RAST.CDS.4007

3. inositol 2 dehydrogenase, EC 1.1.1.18
   myo-inositol + Nicotinamide adenine dinucleotide -> 2-Inosose + proton + Nicotinamide adenine dinucleotide - reduced  (cytosol)
   Genes: ERR2230119.contigs.RAST.CDS.1763 or ERR2230119.contigs.RAST.CDS.1761

4. Myo-Inositol 3-Phosphatase, EC 3.1.3.25
   Water + 1D-myo-inositol 3-phosphate(2-) -> myo-inositol + hydrogenphosphate  (cytosol)
   Genes: ERR2230119.contigs.RAST.CDS.4007

5. Myo-Inositol 4-Phosphatase, EC 3.1.3.25
   Water + 1D-myo-inositol 4-phosphate(2-) -> myo-inositol + hydrogenphosphate  (cytosol)
   Genes: ERR2230119.contigs.RAST.CDS.4007

Genes: ERR2230119.contigs.RAST.CDS.1763, ERR2230119.contigs.RAST.CDS.1761, ERR2230119.contigs.RAST.CDS.1633, ERR2230119.contigs.RAST.CDS.4007